A KEGG organism pathway
Organism: Monopterus albus (swamp eel) (Eukaryotes > Animals > Fishes > other Teleostei)
The steps and any description are KEGG's general ones. This genome's genes are matched to them by orthology.

Interactions and regulation (reference wiring, genes placed by orthology)
Key: -> activation, -| inhibition, => induced expression, =| repressed expression, --- binding, -+- dissociation, ..> indirect effect, -/- lost interaction, ... state change.
L-Glutamate is linked to grm1a/grm5a/grm5b, grm3 group (grm3, grm4, grm6b, grm7, grm8a, 109969434 [GRM4], 109964648 [GRM7], 109956402 [GRM8]), grin3a group (grin3a, grin3bb, grin3ba, grin2aa, grin2bb, grin2ba, grin2ca, grin2da, grin2db), gria1a group (gria1a, gria2b, gria3b, gria4b, gria4a, 109968709 [GRIA1], 109975013 [GRIA2]), grik3 group (grik3, grik4, grik5, 109952783 [GRIK2], 109951292 [GRIK5]) and slc1a1 group (slc1a1, slc1a9, slc1a2a, slc1a2b, slc1a6, slc1a8a, slc1a7a, 109961618 [SLC1A3], 109970897 [SLC1A3], 109965677 [SLC1A7]) (relation type not given)
grm1a/grm5a/grm5b -> 109961546 [GNAQ]/109972348 [GNAQ]; gnas/109970238 [GNAS]
109961546 [GNAQ]/109972348 [GNAQ] -> plcb1 group (plcb1, plcb4b, plcb1l, plcb3, plcb2)
plcb1 group is linked to prkcab group (prkcab, prkcbb, prkcg, 109971994 [PRKCA], 109968203 [PRKCB]) via Diacylglycerol
gnas/109970238 [GNAS] -> adcy1a group (adcy1a, adcy2a, adcy2b, adcy3b, adcy5, adcy6, adcy7, adcy8, adcy9b, 109957656 [ADCY1], 109952263 [ADCY3], 109968886 [ADCY6], 109971087 [ADCY8], 109972278 [ADCY9])
adcy1a group is linked to prkacab group (prkacab, prkacbb, prkacba, prkacaa) via 3',5'-Cyclic AMP
grm3 group -> gnb5b group (gnb5b, gnb5a, gnai1, gnai3, gnao1a, gnao1b, gnb1b, gnb1, gnb2, gnb3a, gnb3b, gng3, gng4, gng5, gng7, gng10, gngt1, gngt2b, gng2, gng12b, gng12a, gnb4, gng8, 109958995 [GNAI], 109964464 [GNAI], 109967176 [GNAI], 109954287 [GNG10], 109957807 [GNG10], 109968244 [GNG13], 109969468 [GNG12])
gnb5b group -| adcy2a group (adcy1a, adcy2a, adcy2b, adcy3b, adcy5, adcy6, adcy7, adcy8, adcy9b, gabrr3a, 109957656 [ADCY1], 109952263 [ADCY3], 109968886 [ADCY6], 109971087 [ADCY8], 109972278 [ADCY9])
Calcium cation/Sodium cation is linked to grin3a group (relation type not given)
Sodium cation is linked to gria1a group (relation type not given)
L-Adrenaline/L-Noradrenaline is linked to adra1d group (adra1d, adra1b, adra1ab, 109974220 [ADRA1B]), adrb1, adra2a group (adra2a, adra2b, adra2c, 109960428 [ADRA2A], 109953049 [ADRA2B], 109971556 [ADRA2C], 109974257 [ADRA2C]) and slc6a2 (relation type not given)
adra1d group -> 109952059 [GNA11] group (109952059 [GNA11], 109964012 [GNA11], 109961546 [GNAQ], 109972348 [GNAQ])
109952059 [GNA11] group -> plcb1 group
adra2a group -> gnb5b group
gnb5b group -| adcy1a group
adrb1 -> gnas/109970238 [GNAS]
L-Adrenaline/L-Noradrenaline is linked to slc18a1/slc18a2 (relation type not given)
Sodium cation/Calcium cation is linked to grik3 group (relation type not given)
L-Glutamate is linked to slc17a7a group (slc17a7a, slc17a6b, slc17a8, slc17a6, 109963599 [SLC17A6_7_8]) (relation type not given)
Histamine is linked to hrh1 and hrh2a (relation type not given)
hrh2a -> gnas/109970238 [GNAS]
hrh1 -> 109952059 [GNA11] group
Histamine is linked to slc18a1/slc18a2 (relation type not given)
4-Aminobutanoate is linked to gabbr2/gabbr1a, gabrr3a group (gabrr3a, gabra2b, gabra1, gabra3, gabra5, gabrb2b, gabrb3, gabrb2a, gabrd, gabrg2, gabrg3, gabrb4, 109955763 [GABRA], 109955730 [GABRB], 109955675 [GABRG]) and slc6a1l group (slc6a1l, slc6a1b, slc6a11b, slc6a22.1, slc6a13, 109966059 [SLC6A1], 109953812 [SLC6A11], 109967096 [SLC6A11], 109960346 [SLC6A12], 109958981 [SLC6A13], 109959787 [SLC6A13], 109960868 [SLC6A13], 109973238 [SLC6A13]) (relation type not given)
gabbr2/gabbr1a -> gnb5b group
Glycine is linked to glra1 group (glra1, glrbb, 109975015 [GLRB], 109975006 [GLRA3]) and slc6a9/slc6a5 (relation type not given)
Cl- is linked to glra1 group (relation type not given)
4-Aminobutanoate is linked to slc32a1/109962296 [SLC32A] (relation type not given)
ATP/ADP/UTP is linked to p2ry1 group (p2ry1, p2ry2.1, p2ry4, p2ry6, 109969101 [P2RY1], 109974693 [P2RY4]) (relation type not given)
p2ry1 group -> 109952059 [GNA11] group
Acetylcholine is linked to chrm3a/chrm5b/chrm5a, 109951519 [CHRM4] and chrna3 group (chrna3, chrna4b, chrnb4, 109955725 [CHRNB2]) (relation type not given)
109951519 [CHRM4] -> gnb5b group
chrm3a/chrm5b/chrm5a -> 109952059 [GNA11] group
Glycine is linked to slc32a1/109962296 [SLC32A] (relation type not given)
ADP/UDP-glucose is linked to p2ry13 group (p2ry13, p2ry12, p2ry14, 109973253 [P2RY14]) (relation type not given)
p2ry13 group -> gnb5b group
ATP is linked to p2rx2 group (p2rx2, p2rx3a, p2rx4b, p2rx5, 109975003 [P2RX3], 109960308 [P2RX5]) (relation type not given)
ATP is linked to adora1b/109970633 [ADORA1]/109968672 [ADORA3] (relation type not given)
adora1b/109970633 [ADORA1]/109968672 [ADORA3] -> gnas/109970238 [GNAS]
Adenosine is linked to adora2aa group (adora2aa, adora2ab, adora2b, 109968812 [ADORA2A]) (relation type not given)
adora2aa group -> gnb5b group
Sodium cation/Calcium cation is linked to p2rx2 group (relation type not given)
ache is linked to chata/chatb via Choline
chata/chatb is linked to slc18a3a/slc18a3b via Acetylcholine
Sodium cation/Calcium cation is linked to chrna3 group (relation type not given)
109954442 [POMC]/109955701 [POMC] -> mc4r
mc4r -> gnas/109970238 [GNAS]
ATP is linked to slc17a9b/109966749 [SLC17A9] (relation type not given)
Dopamine is linked to drd1a/drd1b, drd2l/drd2a/drd3 and slc6a3 (relation type not given)
drd1a/drd1b -> 109961546 [GNAQ]/109972348 [GNAQ]
drd2l/drd2a/drd3 -> gnb5b group
gnb5b group -| adcy5
gnal2 group (gnal2, gnas, 109974964 [GNAL], 109970238 [GNAS]) -> adcy5
adcy5 is linked to prkacab group via 3',5'-Cyclic AMP
Dopamine is linked to slc18a1/slc18a2 (relation type not given)
asip2b/agrp -| mc4r
109954442 [POMC]/109955701 [POMC] -> oprd1a/oprl1/oprm1
oprd1a/oprl1/oprm1 -> gnb5b group
pdyn -> oprd1a/oprl1/oprm1
penka -> oprd1a/oprl1/oprm1
pnocb/109973716 [PNOC] -> oprd1a/oprl1/oprm1
tac1 -> tacr1a
tacr1a -> 109952059 [GNA11] group
Serotonin is linked to htr2b/htr2cl1/htr2aa, htr6/htr7c/htr7, htr1d/htr1fa/htr5ab, htr3b group (htr3b, 109958318 [HTR3], 109958319 [HTR3], 109967934 [HTR3], 109972258 [HTR3]) and slc6a4a/slc6a4b (relation type not given)
htr1d/htr1fa/htr5ab -> gnb5b group
htr6/htr7c/htr7 -> gnas/109970238 [GNAS]
htr2b/htr2cl1/htr2aa -> 109952059 [GNA11] group
tac1 -> tacr2
tacr2 -> 109952059 [GNA11] group
tac3a -> tacr3a/tacr3l
tacr3a/tacr3l -> 109952059 [GNA11] group
Sodium cation is linked to htr3b group (relation type not given)
Serotonin is linked to slc18a1/slc18a2 (relation type not given)

Genes
chata (109961990): LOW QUALITY PROTEIN: choline O-acetyltransferase [K00623; EC 2.3.1.6]
chatb (109962946): choline O-acetyltransferase-like isoform X1 [K00623; EC 2.3.1.6]
ache (109957265): acetylcholinesterase [K01049; EC 3.1.1.7]
prkcab (109971535): protein kinase C alpha type isoform X1 [K02677; EC 2.7.11.13]
109971994: protein kinase C alpha type-like [K02677; EC 2.7.11.13]
chrm3a (109959132): LOW QUALITY PROTEIN: muscarinic acetylcholine receptor M3-like [K04131]
109951519: muscarinic acetylcholine receptor M4 [K04132]
chrm5b (109962302): muscarinic acetylcholine receptor M5 [K04133]
chrm5a (109967981): muscarinic acetylcholine receptor M5 [K04133]
adra1ab (109960719): alpha-1A adrenergic receptor-like [K04135]
adra1b (109971193): adrenergic receptor alpha-1B [K04136]
109974220: adrenergic receptor alpha-1B [K04136]
adra1d (109961375): adrenergic receptor alpha-1D [K04137]
109960428: alpha-2A adrenergic receptor-like [K04138]
adra2a (109972273): alpha-2A adrenergic receptor-like [K04138]
109953049: LOW QUALITY PROTEIN: alpha-2B adrenergic receptor-like [K04139]
adra2b (109956629): alpha-2B adrenergic receptor-like [K04139]
adra2c (109957837): alpha-2C adrenergic receptor-like isoform X1 [K04140]
109971556: alpha-2Db adrenergic receptor-like isoform X1 [K04140]
109974257: alpha-2 adrenergic receptor [K04140]
adrb1 (109963035): adrenergic receptor beta-1 [K04141]
drd1a (109954719): dopamine receptor D1 [K04144]
drd1b (109960031): dopamine receptor D1 [K04144]
drd2l (109954718): dopamine receptor D2 [K04145]
drd2a (109960173): dopamine receptor D2 [K04145]
drd3 (109960079): dopamine receptor D3 [K04146]
hrh1 (109963329): histamine receptor H1 [K04149]
hrh2a (109957573): histamine receptor H2 [K04150]
htr1d (109955176): 5-hydroxytryptamine receptor 1D [K04153]
htr1fa (109968300): 5-hydroxytryptamine receptor 1F [K04153]
htr2b (109958260): 5-hydroxytryptamine receptor 2 [K04157]
htr2cl1 (109971365): 5-hydroxytryptamine receptor 2 [K04157]
htr2aa (109972599): 5-hydroxytryptamine receptor 2 [K04157]
htr5ab (109961434): 5-hydroxytryptamine receptor 5 [K04161]
htr6 (109967189): 5-hydroxytryptamine receptor 6 [K04162]
htr7c (109954751): 5-hydroxytryptamine receptor 7 [K04163]
htr7 (109963837): 5-hydroxytryptamine receptor 7 [K04163]
mc4r (109960441): melanocortin 4 receptor [K04202]
oprd1a (109968586): delta-type opioid receptor-like isoform X1 [K04213]
oprm1 (109960005): mu-type opioid receptor [K04215]
oprl1 (109968648): nociceptin receptor [K04216]
tacr1a (109954961): tachykinin receptor 1 [K04222]
tacr2 (109954472): tachykinin receptor 2 [K04223]
tacr3a (109961297): tachykinin receptor 3 [K04224]
tacr3l (109961367): tachykinin receptor 3 [K04224]
109970633: adenosine receptor A1-like [K04265]
adora1b (109971202): adenosine receptor A1-like [K04265]
adora2aa (109959608): adenosine receptor A2a [K04266]
adora2ab (109965655): adenosine receptor A2a [K04266]
109968812: adenosine receptor A2a [K04266]
adora2b (109960460): adenosine receptor A2b [K04267]
109968672: adenosine receptor A3 [K04268]
p2ry2.1 (109971598): P2Y purinoceptor 2 [K04269]
p2ry1 (109968991): P2Y purinoceptor 1 [K04270]
109969101: P2Y purinoceptor 1 [K04270]
p2ry4 (109956900): P2Y purinoceptor 4 [K04271]
109974693: P2Y purinoceptor 4 [K04271]
p2ry6 (109971596): P2Y purinoceptor 6 [K04272]
p2ry12 (109969001): P2Y purinoceptor 12 [K04298]
109973253: P2Y purinoceptor 14 [K04299]
p2ry14 (109973266): P2Y purinoceptor 14 [K04299]
prkacab (109952408): cAMP-dependent protein kinase catalytic subunit alpha [K04345; EC 2.7.11.11]
prkacbb (109957708): cAMP-dependent protein kinase catalytic subunit beta [K04345; EC 2.7.11.11]
prkacba (109958253): cAMP-dependent protein kinase catalytic subunit beta-like isoform X1 [K04345; EC 2.7.11.11]
prkacaa (109965931): cAMP-dependent protein kinase catalytic subunit alpha [K04345; EC 2.7.11.11]
gng12b (109965721): guanine nucleotide-binding protein G(I)/G(S)/G(O) subunit gamma-12-like isoform X1 [K04347]
gng12a (109969391): guanine nucleotide-binding protein G(I)/G(S)/G(O) subunit gamma-12 [K04347]
109969468: guanine nucleotide-binding protein G(I)/G(S)/G(O) subunit gamma-7-like [K04347]
gnao1a (109962541): guanine nucleotide-binding protein G(o) subunit alpha [K04534]
gnao1b (109964708): guanine nucleotide-binding protein G(o) subunit alpha [K04534]
gnb1b (109959036): guanine nucleotide-binding protein G(I)/G(S)/G(T) subunit beta-1-like [K04536]
gnb1 (109967164): guanine nucleotide-binding protein G(I)/G(S)/G(T) subunit beta-1 [K04536]
gnb2 (109959438): guanine nucleotide-binding protein G(I)/G(S)/G(T) subunit beta-2 [K04537]
gnb4 (109958248): guanine nucleotide-binding protein subunit beta-4 [K04538]
gnb5b (109955809): guanine nucleotide-binding protein subunit beta-5-like [K04539]
gnb5a (109972228): guanine nucleotide-binding protein subunit beta-5 [K04539]
gng3 (109960430): guanine nucleotide-binding protein G(I)/G(S)/G(O) subunit gamma-3 isoform X1 [K04540]
gng4 (109962013): guanine nucleotide-binding protein G(I)/G(S)/G(O) subunit gamma-4 [K04541]
gng5 (109955359): guanine nucleotide-binding protein G(I)/G(S)/G(O) subunit gamma-5-like [K04542]
gng5 (109958219): guanine nucleotide-binding protein G(I)/G(S)/G(O) subunit gamma-5 [K04542]
gng7 (109952051): guanine nucleotide-binding protein G(I)/G(S)/G(O) subunit gamma-7 [K04543]
gng8 (109959564): guanine nucleotide-binding protein G(I)/G(S)/G(O) subunit gamma-8 [K04544]
109954287: guanine nucleotide-binding protein G(I)/G(S)/G(O) subunit gamma-10-like [K04545]
109957807: guanine nucleotide-binding protein G(I)/G(S)/G(O) subunit gamma-10-like [K04545]
gng10 (109972360): guanine nucleotide-binding protein G(I)/G(S)/G(O) subunit gamma-10 [K04545]
109968244: guanine nucleotide-binding protein G(I)/G(S)/G(O) subunit gamma-13-like [K04547]
gngt1 (109968165): guanine nucleotide-binding protein G(T) subunit gamma-T1-like [K04548]
gngt2b (109974891): guanine nucleotide-binding protein G(I)/G(S)/G(O) subunit gamma-T2-like [K04549]
grm1a (109954042): metabotropic glutamate receptor 1 isoform X1 [K04603]
grm5a (109959199): metabotropic glutamate receptor 5 [K04604]
grm5b (109971622): metabotropic glutamate receptor 5 [K04604]
grm3 (109967210): metabotropic glutamate receptor 3 [K04606]
grm4 (109966118): metabotropic glutamate receptor 4 [K04607]
109969434: metabotropic glutamate receptor 4 [K04607]
grm6b (109955960): metabotropic glutamate receptor 6-like [K04608]
109964648: metabotropic glutamate receptor 7-like isoform X1 [K04609]
grm7 (109966912): metabotropic glutamate receptor 7-like isoform X1 [K04609]
109956402: metabotropic glutamate receptor 8-like [K04610]
grm8a (109959817): metabotropic glutamate receptor 8 isoform X1 [K04610]
gabbr2 (109963925): gamma-aminobutyric acid type B receptor [K04615]
gabbr1a (109974713): gamma-aminobutyric acid type B receptor [K04615]
109958995: guanine nucleotide-binding protein G(i) subunit alpha [K04630]
109964464: guanine nucleotide-binding protein G(i) subunit alpha [K04630]
109967176: guanine nucleotide-binding protein G(i) subunit alpha [K04630]
gnai1 (109969698): guanine nucleotide-binding protein G(i) subunit alpha [K04630]
gnai3 (109971728): guanine nucleotide-binding protein G(i) subunit alpha [K04630]
gnas (109970020): guanine nucleotide-binding protein G(s) subunit alpha isoform X1 [K04632]
109970238: guanine nucleotide-binding protein G(s) subunit alpha [K04632]
gnal2 (109955280): guanine nucleotide-binding protein G(olf) subunit alpha [K04633]
109974964: guanine nucleotide-binding protein G(olf) subunit alpha [K04633]
109961546: guanine nucleotide-binding protein G(q) subunit alpha [K04634]
109972348: guanine nucleotide-binding protein G(q) subunit alpha [K04634]
109952059: guanine nucleotide-binding protein G(q) subunit alpha-like isoform X1 [K04635]
109964012: guanine nucleotide-binding protein subunit alpha-11 [K04635]
chrna3 (109955810): nicotinic acetylcholine receptor alpha-3 [K04805]
chrna4b (109967206): nicotinic acetylcholine receptor alpha-4 [K04806]
109955725: neuronal acetylcholine receptor subunit beta-2-like isoform X1 [K04813]
chrnb4 (109955851): nicotinic acetylcholine receptor beta-4 [K04815]
109958318: 5-hydroxytryptamine receptor 3C-like [K04819]
109958319: 5-hydroxytryptamine receptor 3C-like [K04819]
htr3b (109959311): 5-hydroxytryptamine receptor 3B [K04819]
109967934: 5-hydroxytryptamine receptor 3A-like isoform X1 [K04819]
109972258: 5-hydroxytryptamine receptor 3A-like [K04819]
slc6a1l (109959843): sodium- and chloride-dependent GABA transporter 1-like [K05034]
slc6a1b (109963786): LOW QUALITY PROTEIN: sodium- and chloride-dependent GABA transporter 1 [K05034]
109966059: sodium- and chloride-dependent GABA transporter 1-like [K05034]
slc6a2 (109955887): sodium-dependent noradrenaline transporter [K05035]
slc6a3 (109958350): sodium-dependent dopamine transporter isoform X1 [K05036]
slc6a4a (109952521): sodium-dependent serotonin transporter [K05037]
slc6a4b (109956965): sodium-dependent serotonin transporter-like isoform X1 [K05037]
slc6a9 (109962675): sodium- and chloride-dependent glycine transporter 1 isoform X1 [K05038]
slc6a5 (109967018): sodium- and chloride-dependent glycine transporter 2 [K05038]
109953812: sodium- and chloride-dependent GABA transporter 3-like [K05044]
slc6a11b (109963204): sodium- and chloride-dependent GABA transporter 3 [K05044]
109967096: sodium- and chloride-dependent GABA transporter 3-like [K05044]
109960346: sodium- and chloride-dependent GABA transporter 2-like [K05045]
slc6a22.1 (109958964): LOW QUALITY PROTEIN: sodium- and chloride-dependent GABA transporter 2-like [K05046]
109958981: sodium- and chloride-dependent GABA transporter 2-like isoform X1 [K05046]
109959787: sodium- and chloride-dependent GABA transporter 2-like [K05046]
109960868: sodium- and chloride-dependent GABA transporter 2-like isoform X1 [K05046]
slc6a13 (109973096): sodium- and chloride-dependent GABA transporter 2-like [K05046]
109973238: sodium- and chloride-dependent GABA transporter 2-like isoform X1 [K05046]
109955763: gamma-aminobutyric acid receptor subunit alpha-5-like [K05175]
gabra2b (109957515): gamma-aminobutyric acid receptor subunit alpha-2-like [K05175]
gabra1 (109959972): gamma-aminobutyric acid receptor subunit alpha-1-like [K05175]
gabra3 (109960414): gamma-aminobutyric acid receptor subunit alpha-3-like isoform X1 [K05175]
gabra5 (109965703): gamma-aminobutyric acid receptor subunit alpha-5 isoform X1 [K05175]
109955730: gamma-aminobutyric acid receptor subunit beta [K05181]
gabrb2b (109959964): gamma-aminobutyric acid receptor subunit beta [K05181]
gabrb3 (109965702): gamma-aminobutyric acid receptor subunit beta [K05181]
gabrb2a (109971153): gamma-aminobutyric acid receptor subunit beta [K05181]
gabrd (109967122): gamma-aminobutyric acid receptor subunit delta [K05184]
109955675: gamma-aminobutyric acid receptor subunit gamma [K05186]
gabrg2 (109959967): gamma-aminobutyric acid receptor subunit gamma [K05186]
gabrg3 (109965674): gamma-aminobutyric acid receptor subunit gamma [K05186]
gabrr3a (109959558): gamma-aminobutyric acid receptor subunit rho-3-like [K05190]
gabrb4 (109960413): gamma-aminobutyric acid receptor subunit theta [K05192]
glra1 (109956745): glycine receptor subunit alpha-1 isoform X1 [K05193]
109975006: glycine receptor alpha-3 [K05195]
glrbb (109964290): glycine receptor subunit beta [K05196]
109975015: glycine receptor subunit beta-like [K05196]
gria1a (109956488): glutamate receptor 1 [K05197]
109968709: glutamate receptor 1 [K05197]
gria2b (109964278): glutamate receptor 2 [K05198]
109975013: glutamate receptor 2 [K05198]
gria3b (109968380): glutamate receptor 3-like [K05199]
gria4b (109959331): glutamate receptor 4 [K05200]
gria4a (109971618): glutamate receptor 4 [K05200]
109952783: glutamate receptor, ionotropic kainate 2 [K05202]
grik3 (109954658): glutamate receptor, ionotropic kainate 3 [K05203]
grik4 (109960187): glutamate receptor, ionotropic kainate 4 [K05204]
109951292: glutamate receptor, ionotropic kainate 5 [K05205]
grik5 (109966168): glutamate receptor, ionotropic kainate 5 [K05205]
grin2aa (109958904): glutamate receptor ionotropic, NMDA 2A [K05209]
grin2bb (109958473): glutamate receptor ionotropic, NMDA 2B [K05210]
grin2ba (109974657): glutamate receptor ionotropic, NMDA 2B [K05210]
grin2ca (109962849): glutamate receptor ionotropic, NMDA 2C-like [K05211]
grin2da (109968896): glutamate receptor ionotropic, NMDA 2D-like [K05212]
grin2db (109970191): glutamate receptor ionotropic, NMDA 2D-like [K05212]
grin3a (109960787): glutamate receptor ionotropic, NMDA 3A [K05213]
grin3bb (109965237): glutamate receptor ionotropic, NMDA 3B [K05214]
grin3ba (109969623): glutamate receptor ionotropic, NMDA 3B [K05214]
p2rx2 (109956991): P2X purinoceptor 2 [K05216]
p2rx3a (109957352): P2X purinoceptor 3 [K05217]
109975003: P2X purinoceptor 3 [K05217]
p2rx4b (109959758): P2X purinoceptor 4 [K05218]
109960308: P2X purinoceptor 5 [K05219]
p2rx5 (109960403): P2X purinoceptor 5 [K05219]
109954442: pro-opiomelanocortin-like [K05228]
109955701: pro-opiomelanocortin-like [K05228]
asip2b (109951960): agouti-signaling protein-like [K05231]
agrp (109961665): agouti-related protein [K05231]
tac1 (109951463): protachykinin-1 [K05239]
tac3a (109968330): tachykinin-3-like isoform X1 [K05240]
slc1a1 (109957181): excitatory amino acid transporter 3 [K05612]
slc1a9 (109963197): excitatory amino acid transporter 2-like isoform X1 [K05613]
slc1a2a (109965085): excitatory amino acid transporter 2-like [K05613]
slc1a2b (109968724): excitatory amino acid transporter 2 isoform X1 [K05613]
109961618: LOW QUALITY PROTEIN: excitatory amino acid transporter 1-like [K05614]
109970897: excitatory amino acid transporter 1-like isoform X1 [K05614]
slc1a6 (109967466): excitatory amino acid transporter 1-like isoform X1 [K05617]
slc1a8a (109965205): LOW QUALITY PROTEIN: excitatory amino acid transporter 5-like [K05618]
109965677: excitatory amino acid transporter 5-like isoform X1 [K05618]
slc1a7a (109970661): excitatory amino acid transporter 5 [K05618]
plcb1 (109961174): 1-phosphatidylinositol 4,5-bisphosphate phosphodiesterase beta-1-like [K05858; EC 3.1.4.11]
plcb4b (109962200): 1-phosphatidylinositol 4,5-bisphosphate phosphodiesterase beta-4 isoform X1 [K05858; EC 3.1.4.11]
plcb1l (109962203): 1-phosphatidylinositol 4,5-bisphosphate phosphodiesterase beta-1 [K05858; EC 3.1.4.11]
plcb3 (109965817): 1-phosphatidylinositol 4,5-bisphosphate phosphodiesterase beta-3 [K05858; EC 3.1.4.11]
plcb2 (109968365): 1-phosphatidylinositol 4,5-bisphosphate phosphodiesterase beta-2 isoform X1 [K05858; EC 3.1.4.11]
gnb3a (109966206): guanine nucleotide-binding protein G(I)/G(S)/G(T) subunit beta-3-like [K07825]
gnb3b (109968899): guanine nucleotide-binding protein G(I)/G(S)/G(T) subunit beta-3-like isoform X1 [K07825]
gng2 (109973363): guanine nucleotide-binding protein G(I)/G(S)/G(O) subunit gamma-2 [K07826]
109957656: adenylate cyclase type 1-like isoform X1 [K08041; EC 4.6.1.1]
adcy1a (109961254): adenylate cyclase type 1-like isoform X1 [K08041; EC 4.6.1.1]
adcy2a (109958353): adenylate cyclase type 2-like isoform X1 [K08042; EC 4.6.1.1]
adcy2b (109971723): adenylate cyclase type 2-like isoform X1 [K08042; EC 4.6.1.1]
109952263: LOW QUALITY PROTEIN: adenylate cyclase type 3-like [K08043; EC 4.6.1.1]
adcy3b (109973848): adenylate cyclase type 3-like [K08043; EC 4.6.1.1]
adcy5 (109974016): adenylate cyclase type 5 isoform X1 [K08045; EC 4.6.1.1]
adcy6 (109966043): adenylate cyclase type 6 [K08046; EC 4.6.1.1]
109968886: adenylate cyclase type 6-like [K08046; EC 4.6.1.1]
adcy7 (109955816): adenylate cyclase type 7 isoform X1 [K08047; EC 4.6.1.1]
adcy8 (109970259): adenylate cyclase type 8 isoform X1 [K08048; EC 4.6.1.1]
109971087: LOW QUALITY PROTEIN: adenylate cyclase type 8-like [K08048; EC 4.6.1.1]
109972278: adenylate cyclase type 9-like [K08049; EC 4.6.1.1]
adcy9b (109972902): adenylate cyclase type 9 [K08049; EC 4.6.1.1]
slc18a1 (109957424): chromaffin granule amine transporter isoform X1 [K08155]
slc18a2 (109960073): synaptic vesicular amine transporter [K08155]
p2ry13 (109969017): P2Y purinoceptor 13 [K08388]
slc17a7a (109958832): vesicular glutamate transporter 1-like [K12302]
109963599: vesicular glutamate transporter 1-like isoform X1 [K12302]
slc17a6b (109965430): vesicular glutamate transporter 2.1 [K12302]
slc17a8 (109966950): vesicular glutamate transporter 3 [K12302]
slc17a6 (109974840): vesicular glutamate transporter 2 [K12302]
slc17a9b (109964674): solute carrier family 17 member 9 [K12303]
109966749: solute carrier family 17 member 9-like [K12303]
109956164: high-affinity choline transporter 1-like isoform X1 [K14387]
109965228: LOW QUALITY PROTEIN: high-affinity choline transporter 1-like [K14387]
slc5a7 (109968272): high affinity choline transporter 1 [K14387]
slc18a3a (109961991): probable vesicular acetylcholine transporter-A [K14636]
slc18a3b (109962954): probable vesicular acetylcholine transporter-A [K14636]
slc32a1 (109958381): vesicular inhibitory amino acid transporter [K15015]
109962296: vesicular inhibitory amino acid transporter-like [K15015]
pdyn (109951044): proenkephalin-B [K15840]
penka (109971377): proenkephalin-A-like [K18832]
prkcbb (109958847): protein kinase C beta type isoform X1 [K19662; EC 2.7.11.13]
109968203: protein kinase C beta type-like isoform X1 [K19662; EC 2.7.11.13]
prkcg (109970170): protein kinase C alpha type-like isoform X1 [K19663; EC 2.7.11.13]
pnocb (109969790): proenkephalin-A-like [K25696]
109973716: prepronociceptin-like [K25696]

The pathway described above: Neuroactive ligand signaling - Monopterus albus (swamp eel)
KEGG pathway malb04082
Class: Environmental Information Processing > Signaling molecules and interaction
